Organism: Coffea canephora
Source: MapMan bin assignment (PLAZA 5.0)

Alpha chain (2):
Cc02_g35620, Cc11_g15380

Beta chain (1):
Cc03_g00800

MapMan bin: Lipid metabolism > fatty acid biosynthesis > citrate shuttle > ATP-dependent citrate lyase heterodimer
Identifier: 5.1.1.2
Parent bin: Lipid metabolism > fatty acid biosynthesis > citrate shuttle
Child terms with annotated genes: Lipid metabolism > fatty acid biosynthesis > citrate shuttle > ATP-dependent citrate lyase heterodimer > alpha chain (2); Lipid metabolism > fatty acid biosynthesis > citrate shuttle > ATP-dependent citrate lyase heterodimer > beta chain (1)
